# Protein translocation > chloroplast > inner envelope TIC translocation system > AAA-ATPase motor complex > FtsH12-FtsHi subcomplex > component FtsHi

Organism: Ananas comosus
Source: MapMan bin assignment (PLAZA 5.0)

Genes assigned to this bin (3):
- Aco015290
- Aco028947
- Aco007940

Identifier: 23.1.3.4.1.2
Parent bin: Protein translocation > chloroplast > inner envelope TIC translocation system > AAA-ATPase motor complex > FtsH12-FtsHi subcomplex
